Organism: Populus alba x Populus glandulosa

Ligands in cell-cell communication lists:
- Pag.B09G001317.1.v3.1: listed by PlantPhoneDB; from orthologs
- Pag.B09G001317.3.v3.1: listed by PlantPhoneDB; from orthologs
- Pag.B09G001317.6.v3.1: listed by PlantPhoneDB; from orthologs
- Pag.B09G001317.8.v3.1: listed by PlantPhoneDB; from orthologs
- Pag.B09G001317.9.v3.1: listed by PlantPhoneDB; from orthologs

Receptor: Pag.A04G001713.3.v3.1